# Vitamin B6 metabolism - Pteropus alecto (black flying fox)
KEGG pathway pale00750
Organism: Pteropus alecto (black flying fox) (Eukaryotes > Animals > Mammals > Chiroptera)
Derived from the reference map by orthology, which does not show that the pathway is active here.
Class: Metabolism > Metabolism of cofactors and vitamins

Reactions
  2-Oxo-3-hydroxy-4-phosphobutanoate <=> O-Phospho-4-hydroxy-L-threonine. O-Phospho-4-hydroxy-L-threonine + 2-Oxoglutarate <=> 2-Oxo-3-hydroxy-4-phosphobutanoate + L-Glutamate (R05085, EC 2.6.1.52). Catalysed by phosphoserine aminotransferase: 102878168.
  Pyridoxine phosphate => Pyridoxal phosphate. Pyridoxine phosphate + Oxygen <=> Hydrogen peroxide + Pyridoxal phosphate (R00278, EC 1.4.3.5). Catalysed by pyridoxamine 5'-phosphate oxidase: PNPO (102896581).
  Pyridoxal => Pyridoxal phosphate. ATP + Pyridoxal <=> ADP + Pyridoxal phosphate (R00174, EC 2.7.1.35). Catalysed by pyridoxine kinase: PDXK (102892195).
  Pyridoxal phosphate => Pyridoxal. Pyridoxal phosphate + H2O <=> Pyridoxal + Orthophosphate (R00173, EC 3.1.3.74). Catalysed by pyridoxal phosphatase: PDXP (102883992); pyridoxal phosphate phosphatase PHOSPHO2: PHOSPHO2 (102877859).
  Pyridoxal => 4-Pyridoxate. Pyridoxal + Oxygen + H2O <=> 4-Pyridoxate + Hydrogen peroxide (R01709, EC 1.2.3.1). Catalysed by aldehyde oxidase: 102879869, 102895358.
  Pyridoxine <=> Pyridoxal. Pyridoxine + Oxygen <=> Pyridoxal + Hydrogen peroxide (R01711, EC 1.4.3.5). Catalysed by pyridoxamine 5'-phosphate oxidase: PNPO.
  Pyridoxine => Pyridoxine phosphate. ATP + Pyridoxine <=> ADP + Pyridoxine phosphate (R01909, EC 2.7.1.35). Catalysed by pyridoxine kinase: PDXK.
  Pyridoxine phosphate => Pyridoxine. Pyridoxine + Orthophosphate <=> Pyridoxine phosphate + H2O (R01911, EC 3.1.3.74). Catalysed by pyridoxal phosphatase: PDXP; pyridoxal phosphate phosphatase PHOSPHO2: PHOSPHO2.
  Pyridoxamine phosphate => Pyridoxal phosphate. Pyridoxamine phosphate + H2O + Oxygen <=> Pyridoxal phosphate + Ammonia + Hydrogen peroxide (R00277, EC 1.4.3.5). Catalysed by pyridoxamine 5'-phosphate oxidase: PNPO.
  Pyridoxamine <=> Pyridoxal. Pyridoxamine + H2O + Oxygen <=> Pyridoxal + Ammonia + Hydrogen peroxide (R01710, EC 1.4.3.5). Catalysed by pyridoxamine 5'-phosphate oxidase: PNPO.
  Pyridoxamine => Pyridoxamine phosphate. ATP + Pyridoxamine <=> ADP + Pyridoxamine phosphate (R02493, EC 2.7.1.35). Catalysed by pyridoxine kinase: PDXK.
  Pyridoxamine phosphate => Pyridoxamine. Pyridoxamine + Orthophosphate <=> Pyridoxamine phosphate + H2O (R02494, EC 3.1.3.74). Catalysed by pyridoxal phosphatase: PDXP; pyridoxal phosphate phosphatase PHOSPHO2: PHOSPHO2.
